Organism: Spirodela polyrhiza
Source: MapMan bin assignment (MapMan store resource 545)

Platform subcomplex (3):
spipo12g0053700, spipo23g0036900, spipo8g0022100

Arc lamp subcomplex (4):
spipo6g0045500, spipo19g0006300, spipo12g0039700, spipo4g0104100

Catalytic core subcomplex (3):
spipo0g0049800 spipo12g0009500 spipo8g0020900

MapMan bin: Cell division > cell cycle organisation > metaphase to anaphase transition > Anaphase-Promoting Complex/Cyclosome (APC/C)-dependent ubiquitination > APC/C E3 ubiquitin protein ligase complex
Identifier: 13.2.4.1.1
Parent bin: Cell division > cell cycle organisation > metaphase to anaphase transition > Anaphase-Promoting Complex/Cyclosome (APC/C)-dependent ubiquitination
Child terms with annotated genes: Cell division > cell cycle organisation > metaphase to anaphase transition > Anaphase-Promoting Complex/Cyclosome (APC/C)-dependent ubiquitination > APC/C E3 ubiquitin protein ligase complex > platform subcomplex (3); Cell division > cell cycle organisation > metaphase to anaphase transition > Anaphase-Promoting Complex/Cyclosome (APC/C)-dependent ubiquitination > APC/C E3 ubiquitin protein ligase complex > arc lamp subcomplex (4); Cell division > cell cycle organisation > metaphase to anaphase transition > Anaphase-Promoting Complex/Cyclosome (APC/C)-dependent ubiquitination > APC/C E3 ubiquitin protein ligase complex > catalytic core subcomplex (3)
